Target: Ube3d
Organism: Rattus norvegicus (translated from human by orthology)
Evidence: text mining, prediction, high-throughput screens or automatic expansion of pathway diagrams; not curated as such by hand
Identifier: A0A0G2JZS6

Text-mined or predicted regulation:
1. E2f4 regulates transcription of Ube3d [HTRIdb, PAZAR, DoRothEA confidence D; PMID 17531812]
2. Foxa1 regulates transcription of Ube3d [PAZAR, DoRothEA confidence D; PMID 21572391]
3. Transcription factors without a cited paper, each regulates transcription of Ube3d: A0A8I5ZMQ8 [ENCODE-proximal, HOCOMOCO, JASPAR, PAZAR, DoRothEA confidence C]; A6IHU9, Egr1, Esr1, Ets1, Fos, Gata2, Gata3, Hnf4a, Mitf, Prdm14, Tfap2c [PAZAR, DoRothEA confidence D]; Fosl1, Mafg, Nfe2l1, Tead2, Zfp644 [ReMap, DoRothEA confidence D]; Runx1 [JASPAR, PAZAR, DoRothEA confidence C]